One subsystem of 16bestgem Dictyota dichotoma MALE, a genome-scale metabolic model of Dictyota dichotoma: 3 reactions and 54 genes.

reaction | equation | compartment | EC | gene rule | PMID
CYTOCHROME-C-OXIDASE-RXN | 8 H+ [cytosol] + dioxygen [cytosol] + 4 a reduced c-type cytochrome [extracellular] -> 4 H+ [extracellular] + 2 H2O [cytosol] + 4 an oxidized c-type cytochrome [extracellular] | several | - | (D_dichotoma_M_contig5_15272_1) or (D_dichotoma_M_contig4120_13479_1) or (D_dichotoma_M_contig4120_13466_1 and D_dichotoma_M_contig4120_13482_1) or (D_dichotoma_M_contig4120_13466_1) or (D_dichotoma_M_contig1588_4074_1) or (D_dichotoma_M_contig4120_13479_1 and D_dichotoma_M_contig1588_4074_1) | -
NADH dehydrogenase (ubiquinone-8 ) | NADH [cytosol] + a ubiquinone [cytosol] + 5 H+ [cytosol] <-> 4 H+ [extracellular] + NAD+ [cytosol] + a ubiquinol [cytosol] | several | - | (D_dichotoma_M_contig2148_7100_1) or (D_dichotoma_M_contig69_17773_1) or (D_dichotoma_M_contig179_5203_1 and D_dichotoma_M_contig106_556_1) or (D_dichotoma_M_contig1588_4071_1 and D_dichotoma_M_contig4120_13480_1) or (D_dichotoma_M_contig353_11957_1) or (D_dichotoma_M_contig1665_4590_1) or (D_dichotoma_M_contig311_10771_1) or (D_dichotoma_M_contig3333_11442_1) or (D_dichotoma_M_contig1310_2406_1) or (D_dichotoma_M_contig2754_9496_1) or (D_dichotoma_M_contig1595_4122_1) or (D_dichotoma_M_contig1490_3518_1) or (D_dichotoma_M_contig43_13878_1) or (D_dichotoma_M_contig519_15640_1) or (D_dichotoma_M_contig268_9243_1) or (D_dichotoma_M_contig1543_3831_1) or (D_dichotoma_M_contig497_15201_1) or (D_dichotoma_M_contig223_7454_1) or (D_dichotoma_M_contig179_5203_1) or (D_dichotoma_M_contig262_9034_1) or (D_dichotoma_M_contig1748_5020_1) or (D_dichotoma_M_contig3858_12774_1) or (D_dichotoma_M_contig4120_13473_1) or (D_dichotoma_M_contig3858_12769_1) or (D_dichotoma_M_contig4120_13474_1) or (D_dichotoma_M_contig66_17530_1 and D_dichotoma_M_contig4120_13478_1) or (D_dichotoma_M_contig4120_13476_1 and D_dichotoma_M_contig3858_12770_1) or (D_dichotoma_M_contig4120_13486_1) or (D_dichotoma_M_contig479_14844_1) or (D_dichotoma_M_contig4120_13475_1) or (D_dichotoma_M_contig2668_9192_1) or (D_dichotoma_M_contig3858_12769_1 and D_dichotoma_M_contig4120_13475_1) or (D_dichotoma_M_contig108_691_1) or (D_dichotoma_M_contig106_556_1) or (D_dichotoma_M_contig4120_13476_1) or (D_dichotoma_M_contig1588_4071_1) or (D_dichotoma_M_contig890_19668_1) or (D_dichotoma_M_contig53_15822_1) or (D_dichotoma_M_contig835_19161_1) or (D_dichotoma_M_contig14_2976_1) or (D_dichotoma_M_contig3858_12775_1) | -
ubiquinol-cytochrome-c reductase | 2 an oxidized CycA1 cytochrome [extracellular] + a ubiquinol [cytosol] <-> 2 a reduced CycA1 cytochrome [extracellular] + a ubiquinone [cytosol] + 2 H+ [cytosol] | several | - | (D_dichotoma_M_contig195_6013_1) or (D_dichotoma_M_contig844_19252_1) or (D_dichotoma_M_contig1137_1148_1) or (D_dichotoma_M_contig2144_7074_1) or (D_dichotoma_M_contig32_11041_1) or (D_dichotoma_M_contig2075_6688_1 and D_dichotoma_M_contig4120_13477_1) or (D_dichotoma_M_contig219_7271_1 and D_dichotoma_M_contig219_7272_1) | -

Genes: D_dichotoma_M_contig5_15272_1, D_dichotoma_M_contig4120_13479_1, D_dichotoma_M_contig4120_13466_1, D_dichotoma_M_contig4120_13482_1, D_dichotoma_M_contig1588_4074_1, D_dichotoma_M_contig2148_7100_1, D_dichotoma_M_contig69_17773_1, D_dichotoma_M_contig179_5203_1, D_dichotoma_M_contig106_556_1, D_dichotoma_M_contig1588_4071_1, D_dichotoma_M_contig4120_13480_1, D_dichotoma_M_contig353_11957_1, D_dichotoma_M_contig1665_4590_1, D_dichotoma_M_contig311_10771_1, D_dichotoma_M_contig3333_11442_1, D_dichotoma_M_contig1310_2406_1, D_dichotoma_M_contig2754_9496_1, D_dichotoma_M_contig1595_4122_1, D_dichotoma_M_contig1490_3518_1, D_dichotoma_M_contig43_13878_1, D_dichotoma_M_contig519_15640_1, D_dichotoma_M_contig268_9243_1, D_dichotoma_M_contig1543_3831_1, D_dichotoma_M_contig497_15201_1, D_dichotoma_M_contig223_7454_1, D_dichotoma_M_contig262_9034_1, D_dichotoma_M_contig1748_5020_1, D_dichotoma_M_contig3858_12774_1, D_dichotoma_M_contig4120_13473_1, D_dichotoma_M_contig3858_12769_1, D_dichotoma_M_contig4120_13474_1, D_dichotoma_M_contig66_17530_1, D_dichotoma_M_contig4120_13478_1, D_dichotoma_M_contig4120_13476_1, D_dichotoma_M_contig3858_12770_1, D_dichotoma_M_contig4120_13486_1, D_dichotoma_M_contig479_14844_1, D_dichotoma_M_contig4120_13475_1, D_dichotoma_M_contig2668_9192_1, D_dichotoma_M_contig108_691_1, D_dichotoma_M_contig890_19668_1, D_dichotoma_M_contig53_15822_1, D_dichotoma_M_contig835_19161_1, D_dichotoma_M_contig14_2976_1, D_dichotoma_M_contig3858_12775_1, D_dichotoma_M_contig195_6013_1, D_dichotoma_M_contig844_19252_1, D_dichotoma_M_contig1137_1148_1, D_dichotoma_M_contig2144_7074_1, D_dichotoma_M_contig32_11041_1, D_dichotoma_M_contig2075_6688_1, D_dichotoma_M_contig4120_13477_1, D_dichotoma_M_contig219_7271_1, D_dichotoma_M_contig219_7272_1

Subsystem: Fe(II) oxidation